# Streptococcus equinus NM-L6

Carbohydrate-active enzymes of this genome, by CAZy family (locus or protein name [GenBank protein]).
Taxonomy ID: 1335
Lineage: cellular organisms; Bacteria; Bacillati; Bacillota; Bacilli; Lactobacillales; Streptococcaceae; Streptococcus
Glycoside Hydrolases (GH) in 43 proteins; GlycosylTransferases (GT) in 24 proteins; Polysaccharide Lyases (PL) in 1 proteins; Carbohydrate Esterases (CE) in 2 proteins; Carbohydrate-Binding Modules (CBM) in 10 proteins

GH1
  ACNVD7_000893 [XQS22899.1]
  ACNVD7_000909 [XQS22914.1]
  ACNVD7_001049 [XQS21271.1]
  ACNVD7_001036 [XQS21258.1]
  ACNVD7_000283 (LacG) [XQS22340.1]
  ACNVD7_000255 [XQS22314.1]
GH2
  ACNVD7_001352 [XQS21546.1]
GH3
  ACNVD7_001355 [XQS21549.1]
GH13
  ACNVD7_001883 (TreC) [XQS22053.1]
  ACNVD7_000293 (DexB) [XQS22350.1]
  ACNVD7_000927 [XQS22931.1]
  ACNVD7_000292 (GtfA) [XQS22349.1]
GH13+CBM26+CBM26
  ACNVD7_001485 [XQS21675.1]
GH16
  ACNVD7_001774 [XQS21950.1]
  ACNVD7_001775 [XQS21951.1]
  ACNVD7_001781 [XQS21957.1]
GH23
  ACNVD7_000924 [XQS22928.1]
GH25
  ACNVD7_001410 [XQS21602.1]
  ACNVD7_001234 [XQS21434.1]
GH32
  ACNVD7_001654 [XQS21838.1]
  ACNVD7_001274 [XQS21471.1]
GH36
  ACNVD7_000267 [XQS22325.1]
  ACNVD7_000288 [XQS22345.1]
GH43
  ACNVD7_000231 [XQS22292.1]
  ACNVD7_000230 [XQS22291.1]
  ACNVD7_000229 [XQS22290.1]
GH43+CBM91
  ACNVD7_001358 [XQS23038.1]
GH51
  ACNVD7_000234 [XQS22295.1]
  ACNVD7_000232 [XQS22293.1]
GH53+CBM61
  ACNVD7_000286 [XQS22343.1]
GH70
  ACNVD7_000938 [XQS22942.1]
GH73
  ACNVD7_001372 [XQS21564.1]
  ACNVD7_001172 [XQS21379.1]
  ACNVD7_000334 [XQS22384.1]
GH77
  ACNVD7_001257 (MalQ) [XQS21454.1]
GH78
  ACNVD7_001356 [XQS21550.1]
GH94
  ACNVD7_001780 [XQS21956.1]
  ACNVD7_001779 [XQS21955.1]
GH127
  ACNVD7_000222 [XQS22284.1]
GHnc
  ACNVD7_001903 [XQS22073.1]
GT1
  ACNVD7_000205 [XQS22267.1]
GT2
  ACNVD7_001236 [XQS21436.1]
  ACNVD7_001239 [XQS21439.1]
  ACNVD7_000845 [XQS22858.1]
  ACNVD7_001242 [XQS21442.1]
  ACNVD7_001245 [XQS21445.1]
  ACNVD7_000422 [XQS22464.1]
  ACNVD7_000844 [XQS22857.1]
  ACNVD7_000423 [XQS22465.1]
GT4
  ACNVD7_000842 [XQS22855.1]
  ACNVD7_001460 [XQS21650.1]
  ACNVD7_000841 [XQS22854.1]
  ACNVD7_001459 [XQS21649.1]
  ACNVD7_001246 (Cps2T) [XQS23034.1]
GT28
  ACNVD7_000560 [XQS22587.1]
GT32
  ACNVD7_000848 [XQS22861.1]
GT35
  ACNVD7_001256 (GlgP) [XQS21453.1]
GT51
  ACNVD7_000189 (Pbp2A) [XQS22251.1]
  ACNVD7_000470 (Pbp1A) [XQS22510.1]
  ACNVD7_000144 (Pbp1B) [XQS22209.1]
GT119
  ACNVD7_001406 [XQS21598.1]
  ACNVD7_001341 [XQS21536.1]
GT125
  ACNVD7_000625 [XQS22650.1]
GTnc
  ACNVD7_000843 [XQS22856.1]
CE7
  ACNVD7_000271 [XQS22329.1]
CE9
  ACNVD7_000447 (NagA) [XQS22487.1]
CBM13+GH5
  ACNVD7_000262 [XQS22321.1]
CBM41+CBM41+GH13+CBM41+CBM41+CBM48+GH13
  ACNVD7_001325 [XQS21521.1]
CBM50
  ACNVD7_001904 [XQS22074.1]
  ACNVD7_001726 [XQS21904.1]
CBM66+GH32+CBM66
  ACNVD7_000167 [XQS22231.1]
CBM107+PL9
  ACNVD7_001457 [XQS21647.1]